Adenosylcobalamin biosynthesis in Bradyrhizobium retamae

Class: Cofactor biosynthesis. Proteins placed by automatic annotation (unreviewed entries).

Sub-pathway: cob(II)yrinate a,c-diamide from precorrin-2 (aerobic route)
Step 9 of 10: hydrogenobyrinic acid a,c-diamide synthase (glutamine-hydrolyzing) (EC 6.3.5.9). Genes: cobB (CQ13_32060, A0A0R3MKF1)
  hydrogenobyrinate + 2 L-glutamine + 2 ATP + 2 H2O = hydrogenobyrinate a,c-diamide + 2 L-glutamate + 2 ADP + 2 phosphate + 2 H(+) [RHEA:12544]

Sub-pathway: adenosylcobalamin from cob(II)yrinate a,c-diamide
Step 2 of 7: corrinoid adenosyltransferase (EC 2.5.1.17). Genes: CQ13_32120 (A0A0R3MMH3), CQ13_20430 (A0A0R3N904)
  2 cob(II)yrinate a,c diamide + reduced [electron-transfer flavoprotein] + 2 ATP = 2 adenosylcob(III)yrinate a,c-diamide + 2 triphosphate + oxidized [electron-transfer flavoprotein] + 3 H(+) [RHEA:11528]
  2 cob(II)alamin + reduced [electron-transfer flavoprotein] + 2 ATP = 2 adenosylcob(III)alamin + 2 triphosphate + oxidized [electron-transfer flavoprotein] + 3 H(+) [RHEA:28671]
Step 5 of 7: adenosylcobinamide-phosphate guanylyltransferase (EC 2.7.7.62); adenosylcobinamide kinase (EC 2.7.1.156). Genes: CQ13_32140 (A0A0R3MLE5)
  adenosylcob(III)inamide phosphate + GTP + H(+) = adenosylcob(III)inamide-GDP + diphosphate [RHEA:22712]
  adenosylcob(III)inamide + GTP = adenosylcob(III)inamide phosphate + GDP + H(+) [RHEA:15765]
  adenosylcob(III)inamide + ATP = adenosylcob(III)inamide phosphate + ADP + H(+) [RHEA:15769]
Step 7 of 7: adenosylcobinamide-GDP ribazoletransferase (EC 2.7.8.26). Genes: cobS (CQ13_32145, A0A0R3MKG4)
  alpha-ribazole + adenosylcob(III)inamide-GDP = adenosylcob(III)alamin + GMP + H(+) [RHEA:16049]
  alpha-ribazole 5'-phosphate + adenosylcob(III)inamide-GDP = adenosylcob(III)alamin 5'-phosphate + GMP + H(+) [RHEA:23560]

Not placed at a step:
Member: threonine-phosphate decarboxylase (EC 4.1.1.81). Genes: CQ13_32130 (A0A0R3MLS7)
  O-phospho-L-threonine + H(+) = (R)-1-aminopropan-2-yl phosphate + CO2 [RHEA:11492]
Other members. Genes: CQ13_32090 (A0A0R3MKA0), CQ13_32085 (A0A0R3MKM5), cobH (CQ13_32095, A0A0R3MKP0), cobQ (CQ13_32125, A0A0R3MRL8), CQ13_32075 (A0A0R3MS27), cobD (CQ13_32135, A0A0R3MSY4), CQ13_32065 (A0A0R3MSZ6), CQ13_32080 (A0A0R3MU54)
